L-lysine degradation via saccharopine pathway in Ectopseudomonas guguanensis

Class: Amino-acid degradation. Proteins placed by automatic annotation (unreviewed entries).

Sub-pathway: glutaryl-CoA from L-lysine
Step 6 of 6: dihydrolipoyllysine-residue succinyltransferase (EC 2.3.1.61). Genes: SAMN05216213_103261 (A0A1H0RHH9)
  N(6)-[(R)-dihydrolipoyl]-L-lysyl-[protein] + succinyl-CoA = N(6)-[(R)-S(8)-succinyldihydrolipoyl]-L-lysyl-[protein] + CoA [RHEA:15213]
